A KEGG organism pathway
Organism: Anopheles coustani (Eukaryotes > Animals > Insects > Diptera)
The steps and any description are KEGG's general ones. This genome's genes are matched to them by orthology.
Only part of this genome's gene assignments is listed here.

[Reactions]
* Sulfate <=> Adenylyl sulfate. ATP + Sulfate <=> Diphosphate + Adenylyl sulfate (R00529, EC 2.7.7.4). Catalysed by 3'-phosphoadenosine 5'-phosphosulfate synthase: Papss (131260759).
* Adenylyl sulfate => 3'-Phosphoadenylyl sulfate. ATP + Adenylyl sulfate <=> ADP + 3'-Phosphoadenylyl sulfate (R00509, EC 2.7.1.25). Catalysed by 3'-phosphoadenosine 5'-phosphosulfate synthase: Papss.
* 3'-Phosphoadenylyl sulfate => Adenylyl sulfate. 3'-Phosphoadenylyl sulfate + H2O <=> Adenylyl sulfate + Orthophosphate (R00508, EC 3.1.3.7). Catalysed by 3'(2'), 5'-bisphosphate nucleotidase: 131260998; Golgi-resident PAP phosphatase: 131272328.
* Sulfite => Sulfate. Sulfite + Oxygen + H2O <=> Sulfate + Hydrogen peroxide (R00533, EC 1.8.3.1). Catalysed by sulfite oxidase: shop (131272532).
* Hydrogen sulfide => S-Sulfanylglutathione. Hydrogen sulfide + Glutathione + Quinone <=> S-Sulfanylglutathione + Hydroquinone (R11929, EC 1.8.5.8). Catalysed by eukaryotic sulfide quinone oxidoreductase: Sqor (131258928).
* S-Sulfanylglutathione => Sulfite. S-Sulfanylglutathione + Oxygen + H2O <=> Glutathione + Sulfite (R08678, EC 1.13.11.18). Catalysed by sulfur dioxygenase: 131264467.
* Methanethiol => Hydrogen sulfide. Methanethiol + Oxygen + H2O <=> Hydrogen sulfide + Formaldehyde + Hydrogen peroxide (R01851, EC 1.8.3.4). Catalysed by methanethiol oxidase: 131272148.

This pathway is Sulfur metabolism - Anopheles coustani.
KEGG pathway acos00920
Class: Metabolism > Energy metabolism
